Organism: Massilia arenae. Proteins placed by automatic annotation (unreviewed entries).

Member: chorismate lyase (EC 4.1.3.40). Genes: ubiC (FVD38_02155, A0A5C7G7H6)
  chorismate = 4-hydroxybenzoate + pyruvate [RHEA:16505]
Member: 4-hydroxybenzoate polyprenyltransferase (EC 2.5.1.39). Genes: ubiA (FVD38_04135, A0A5C7G0K1)
  all-trans-octaprenyl diphosphate + 4-hydroxybenzoate = 4-hydroxy-3-(all-trans-octaprenyl)benzoate + diphosphate [RHEA:27782]
Member: 2-methoxy-6-polyprenyl-1,4-benzoquinol methylase (EC 2.1.1.201); demethylmenaquinone methyltransferase (EC 2.1.1.163). Genes: ubiE (FVD38_21585, A0A5C7FXN8)
  a 2-methoxy-6-(all-trans-polyprenyl)benzene-1,4-diol + S-adenosyl-L-methionine = a 5-methoxy-2-methyl-3-(all-trans-polyprenyl)benzene-1,4-diol + S-adenosyl-L-homocysteine + H(+) [RHEA:28286]
  a 2-demethylmenaquinol + S-adenosyl-L-methionine = a menaquinol + S-adenosyl-L-homocysteine + H(+) [RHEA:42640]
Member: 4-hydroxy-3-polyprenylbenzoate decarboxylase (EC 4.1.1.98). Genes: ubiD (FVD38_02805, A0A5C7G6F1)
  a 4-hydroxy-3-(all-trans-polyprenyl)benzoate + H(+) = a 2-(all-trans-polyprenyl)phenol + CO2 [RHEA:41680]
Member: 3-demethylubiquinol 3-O-methyltransferase (EC 2.1.1.64); 2-polyprenyl-6-hydroxyphenol methylase (EC 2.1.1.222). Genes: ubiG (FVD38_05585, A0A5C7G561)
  a 3-demethylubiquinol + S-adenosyl-L-methionine = a ubiquinol + S-adenosyl-L-homocysteine + H(+) [RHEA:44380]
  a 3-(all-trans-polyprenyl)benzene-1,2-diol + S-adenosyl-L-methionine = a 2-methoxy-6-(all-trans-polyprenyl)phenol + S-adenosyl-L-homocysteine + H(+) [RHEA:31411]
Member: 3-demethoxyubiquinol 3-hydroxylase (EC 1.14.99.60). Genes: coq7 (FVD38_20890, A0A5C7FR50)
  a 5-methoxy-2-methyl-3-(all-trans-polyprenyl)benzene-1,4-diol + AH2 + O2 = a 3-demethylubiquinol + A + H2O [RHEA:50908]
Other members. Genes: ubiK (FVD38_21155, A0A5C7FS82), FVD38_24325 (A0A5C7FW61), ubiU (FVD38_06800, A0A5C7FXA7), ubiV (FVD38_06805, A0A5C7FYX5), ubiB (FVD38_21570, A0A5C7G0Q2), ubiJ (FVD38_21575, A0A5C7G3A2), FVD38_15745 (A0A5C7G3W9), ubiT (FVD38_06810, A0A5C7G4Q3)

Pathway: ubiquinone biosynthesis (cofactor biosynthesis) in Massilia arenae.
